Regulon: Pbr024323.1 targets
Species: Pyrus bretschneideri
Database: PlantRegMap
Method: promoter scan with the factor's binding motif, no further support

Genes with the motif in their promoter (55):
Pbr024153.1 Pbr041887.1 Pbr027336.1 Pbr001716.1 Pbr035710.1 Pbr006013.1 Pbr002240.1 Pbr024661.1 Pbr015076.1 Pbr031118.1 Pbr036624.1 Pbr032245.1 Pbr007452.1 Pbr042910.1 Pbr016612.1 Pbr003429.1 Pbr010061.1 Pbr013499.1 Pbr004482.1 Pbr009422.1 Pbr027602.1 Pbr026935.2 Pbr041128.1 Pbr022699.1 Pbr038219.1
Pbr036358.1 Pbr004509.1 Pbr031249.1 Pbr012819.1 Pbr008050.1 Pbr000683.1 Pbr003070.1 Pbr037446.1 Pbr023930.1 Pbr006758.1 Pbr025157.1 Pbr009521.1 Pbr035440.1 Pbr025468.1 Pbr020020.1 Pbr042905.1 Pbr042911.1 Pbr006520.1 Pbr009728.3 Pbr038357.1 Pbr031964.1 Pbr015794.1 Pbr022246.1 Pbr029897.1 Pbr039802.1
Pbr030742.1 Pbr009389.1 Pbr026199.1 Pbr030757.1 Pbr022060.1
